EPHA10
Organism: Sus scrofa

Ligands in cell-cell communication lists:
- EFNA1 (Ephrin-A1): listed by ConnectomeDB2025; inferred from the human pair; PMID 15777695
- EFNA2: listed by ConnectomeDB2025; inferred from the human pair; PMID 15777695
- EFNA3: listed by ConnectomeDB2025; inferred from the human pair; PMID 15777695
- EFNA4: listed by ConnectomeDB2025; inferred from the human pair; PMID 15777695, 33436772
- EFNA5: listed by ConnectomeDB2025; inferred from the human pair; PMID 15777695